Gut microbiome atlas model msp_0971, a genome-scale metabolic model of Bacteroides sartorii (metagenomic species pangenome msp_0971): subsystems with one or two reactions
The model file names no subsystems; reactions are grouped by the subsystem or pathway that their identifiers have in BiGG, VMH, KEGG or MetaCyc, so a group may be only a fragment of its pathway.

(aminomethyl)phosphonate degradation
- H2O + PPi -> 2 Phosphate + 2 H+ in the cytosol. Pyrophosphate phosphohydrolase (EC 3.6.1.1), no gene assigned.

Tropane, piperidine and pyridine alkaloid biosynthesis
- 2 Putrescine <-> NH3 + Homospermidine in the cytosol. Putrescine:putrescine 4-aminobutyltransferase (ammonia-forming) (EC 2.5.1.44), no gene assigned.

pyruvate fermentation to acetate and lactate I
- NAD + CoA + Pyruvate -> NADH + CO2 + Acetyl-CoA in the cytosol. pyruvate:NAD+ 2-oxidoreductase (CoA-acetylating) (EC 1.2.4.1, 1.8.1.4, 2.3.1.12, 1.2.1.51), no gene assigned.

Taurine and hypotaurine metabolism
- Phosphate + Acetyl-CoA + H+ <-> CoA + Acetylphosphate in the cytosol. Acetyl-CoA:orthophosphate acetyltransferase (EC 2.3.1.8), no gene assigned.
- ADP + Acetylphosphate -> ATP + Acetate + H+ in the cytosol. ATP:acetate phosphotransferase (EC 2.7.2.1, 2.7.2.15), no gene assigned.

superoxide radicals degradation
- 2 O2- -> O2 + H2O2 in the cytosol. Superoxide:superoxide oxidoreductase (EC 1.15.1.1), no gene assigned.

glucose and glucose-1-phosphate degradation
- H2O + Glucose-1-phosphate -> Phosphate + D-Glucose + H+ in the cytosol. D-Glucose-1-phosphate phosphohydrolase (EC 3.1.3.10), no gene assigned.

D-Alanine metabolism
- L-Alanine <-> D-Alanine in the cytosol. L-Alanine racemase (EC 5.1.1.1), no gene assigned.
- ATP + 2 D-Alanine -> ADP + Phosphate + H+ + Ala-Ala in the cytosol. D-AlanineD-Alanine ligase (ADP-forming) (EC 6.3.2.4), no gene assigned.

Synthesis and degradation of ketone bodies
- HMG-CoA <-> Acetyl-CoA + Acetoacetate in the cytosol. (S)-3-Hydroxy-3-methylglutaryl-CoA acetoacetate-lyase (EC 4.1.3.4), no gene assigned.
- Succinyl-CoA + Acetoacetate <-> Succinate + Acetoacetyl-CoA in the cytosol. Succinyl-CoA:3-oxo-acid CoA-transferase (EC 2.8.3.5), no gene assigned.

superpathway of chorismate metabolism
- H2O + GTP -> Formate + H+ + 7,8-Dihydroneopterin 3'-triphosphate in the cytosol. GTP 7,8-8,9-dihydrolase (EC 3.5.4.16), no gene assigned.

beta-Alanine metabolism
- L-Aspartate + H+ -> CO2 + beta-Alanine in the cytosol. L-Aspartate 1-carboxy-lyase (EC 4.1.1.11, 4.1.1.15), no gene assigned.
- ATP + beta-Alanine + Pantoate -> PPi + AMP + PAN in the cytosol. (R)-Pantoate:beta-alanine ligase (AMP-forming) (EC 6.3.2.1), no gene assigned.

S-methyl-5-thio-alpha-D-ribose 1-phosphate degradation II
- MTTL + O-Acetyl-L-homoserine -> Acetate + L-Methionine + H+ in the cytosol. O-Acetyl-L-homoserine acetate-lyase (adding methanethiol) (EC 2.5.1.49, 4.2.99.10), no gene assigned.

sorbitol biosynthesis II
- D-Glucose + D-Fructose -> Gluconolactone + Sorbitol in the cytosol. D-Glucose:D-fructose oxidoreductase (EC 1.1.99.28), no gene assigned.

beta-alanine biosynthesis II
- ATP + CoA + H+ + Propionate -> PPi + AMP + Propionyl-CoA in the cytosol. Propanoate:CoA ligase (AMP-forming) (EC 6.2.1.17, 6.2.1.1), no gene assigned.

choline-O-sulfate degradation
- H2O + Choline sulfate -> Sulfate + H+ + Choline in the cytosol. Choline sulfate sulfohydrolase (EC 3.1.6.6), no gene assigned.

Carbon fixation in photosynthetic organisms
- D-fructose-6-phosphate + Glyceraldehyde3-phosphate <-> D-Xylulose5-phosphate + D-Erythrose4-phosphate in the cytosol. D-Fructose 6-phosphate:D-glyceraldehyde-3-phosphate glycolaldehyde (EC 2.2.1.1), no gene assigned.
- Sedoheptulose 1,7-bisphosphate <-> Glycerone-phosphate + D-Erythrose4-phosphate in the cytosol. Sedoheptulose 1,7-bisphosphate D-glyceraldehyde-3-phosphate-lyase (EC 4.1.2.13), no gene assigned.

superpathway of (Kdo)2-lipid A biosynthesis
- D-Arabinose5-phosphate <-> D-Ribulose5-phosphate in the cytosol. D-Arabinose-5-phosphate ketol-isomerase (EC 5.3.1.13), no gene assigned.

succinoglycan biosynthesis
- UDP-galactose + Undecaprenylphosphate <-> UMP + alpha-D-Galactosyl-diphosphoundecaprenol in the cytosol. UDP galactose:undecaprenyl-phosphate galactose phosphotransferase (EC 2.7.8.6), no gene assigned.

D-arabinose degradation II
- D-Arabinose <-> D-Ribulose in the cytosol. D-Arabinose ketol-isomerase (EC 5.3.1.3), no gene assigned.

4-hydroxyphenylacetate degradation
- 4-Hydroxy-2-ketopimelate <-> Pyruvate + 4-Oxobutanoate in the cytosol. 4-hydroxy-2-oxo-heptandioate succinate semialdehyde-lyase (EC 4.1.2.-), no gene assigned.

L-idonate degradation
- NADH + H+ + 5-Dehydrogluconate -> NAD + GLCN in the cytosol. D-Gluconate:NAD+ 5-oxidoreductase (EC 1.1.1.69), no gene assigned.
- NADPH + H+ + 5-Dehydrogluconate -> NADP + GLCN in the cytosol. D-Gluconate:NADP+ 5-oxidoreductase (EC 1.1.1.69), no gene assigned.

sedoheptulose bisphosphate bypass
- ATP + Sedoheptulose7-phosphate -> ADP + Sedoheptulose 1,7-bisphosphate in the cytosol. ATP:Sedoheptulose 7-phosphate 1-phosphotransferase (EC 2.7.1.11), no gene assigned.

homospermidine biosynthesis
- Putrescine + Spermidine <-> 1,3-Propanediamine + Homospermidine in the cytosol. Spermidine:putrescine 4-aminobutyltransferase (EC 2.5.1.45, 2.5.1.44), no gene assigned.

Benzoate degradation
- NADPH + H+ + Acetoacetyl-CoA -> NADP + (S)-3-Hydroxybutyryl-CoA in the cytosol. (S)-3-Hydroxybutanoyl-CoA:NADP+ oxidoreductase (EC 1.1.1.157), no gene assigned.
- H+ + 4-Carboxymuconolactone <-> CO2 + 3-oxoadipate-enol-lactone in the cytosol. 4-Carboxymuconolactone carboxy-lyase (EC 4.1.1.44), no gene assigned.

C5-Branched dibasic acid metabolism
- H+ + cis-Aconitate -> CO2 + Itaconate in the cytosol. cis-Aconitate carboxy-lyase (EC 4.1.1.6), no gene assigned.

L-lysine biosynthesis I
- Pyruvate + L-Aspartate4-semialdehyde -> 2 H2O + H+ + Dihydrodipicolinate in the cytosol. L-Aspartate-4-semialdehyde hydro-lyase (adding pyruvate and (EC 4.2.1.52), no gene assigned.

glycocholate metabolism (bacteria)
- NADH + H+ + 3alpha,12alpha-Dihydroxy-7-oxo-5beta-cholanate -> NAD + Cholate in the cytosol. 3alpha,7alpha,12alpha-Trihydroxy-5beta-cholanate:NAD+ (EC 1.1.1.159), no gene assigned.

phenylmercury acetate degradation
- NADP + Hg -> NADPH + H+ + Hg2+ in the cytosol. Hg:NADP+ oxidoreductase (EC 1.16.1.1), no gene assigned.

Fatty Acid Degradation
- (S)-3-Hydroxybutyryl-CoA <-> H2O + Crotonyl-CoA in the cytosol. (S)-3-Hydroxybutanoyl-CoA hydro-lyase (EC 4.2.1.17), no gene assigned.
- NAD + Reduced rubredoxin <-> NADH + H+ + Oxidized rubredoxin in the cytosol. Rubredoxin:NAD+ oxidoreductase (EC 1.18.1.1, 1.18.1.4), no gene assigned.

Biosynthesis of siderophore group nonribosomal peptides
- H2O + Isochorismate -> Pyruvate + 2,3-Dihydroxy-2,3-dihydrobenzoate in the cytosol. Isochorismate pyruvate-hydrolase (EC 3.3.2.1), no gene assigned.

methylglyoxal degradation VI
- NADH + H+ + D-Lactaldehyde -> NAD + (R)-1,2-Propanediol in the cytosol. (R)-Propane-1,2-diol:NAD+ oxidoreductase (EC 1.1.1.77), no gene assigned.

superpathway of seleno-compound metabolism
- O-Acetyl-L-serine + Selenide <-> Acetate + H+ + Selenocysteine in the cytosol. O3-Acetyl-L-serine acetate-lyase (adding hydrogen sulfide) (EC 2.5.1.47), no gene assigned.

Caprolactam degradation
- H2O + 2-Oxepanone -> H+ + 6-Hydroxyhexanoate in the cytosol. epsilon-Caprolactone lactonohydrolase (EC 3.1.1.17), no gene assigned.

lactose degradation II
- H2O + 3-Ketolactose -> beta-D-Glucose + 3-Keto-beta-D-galactose in the cytosol. 3-Ketolactose galactohydrolase (EC 3.2.1.23), no gene assigned.

Polycyclic aromatic hydrocarbon degradation
- NAD + Phthalate-4,5-cis-dihydrodiol -> NADH + H+ + 4,5-Dihydroxyphthalate in the cytosol. cis-4,5-dihydroxycyclohexa-1(6),2-diene-1,2-dicarboxylate:NAD+ (EC 1.3.1.64), no gene assigned.

Chloroalkane and chloroalkene degradation
- Pyrroloquinoline-quinone + 2-Chloroethanol -> PQQH2 + 2-Chloroethanal in the cytosol. rxn03597 (EC 1.1.99.8), no gene assigned.

Chlorocyclohexane and chlorobenzene degradation
- H2O + Chloroacetic acid <-> H+ + Cl- + Glycolate in the cytosol. Chloroacetic acid halidohydrolase (EC 3.8.1.2, 3.8.1.3), no gene assigned.

poly(ribitol phosphate) wall teichoic acid biosynthesis I (B. subtilis)
- UDP-N-acetyl-D-mannosamine + Undecaprenyl diphospho N-acetyl-glucosamine <-> UDP + N-Acetyl-beta-D-mannosaminyl-1,4-N-acetyl-D- glucosaminyldiphosphoundecaprenol in the cytosol. UDP-N-acetyl-D-mannosamine:N-acetyl-beta-D- (EC 2.4.1.187), no gene assigned.

acetyl-CoA fermentation to butanoate II
- NADPH + H+ + Acetoacetyl-CoA -> NADP + 3-Hydroxybutanoyl-CoA in the cytosol. (S)-3-Hydroxybutanoyl-CoA:NADP+ oxidoreductase (EC 1.1.1.157), no gene assigned.

Butirosin and neomycin biosynthesis
- NADH + FMN + H+ -> NAD + FMNH2 in the cytosol. FMNH2:NAD+ oxidoreductase (EC 1.5.1.29), no gene assigned.
- NADPH + FMN + H+ -> NADP + FMNH2 in the cytosol. FMNH2:NADP+ oxidoreductase (EC 1.5.1.29), no gene assigned.

Biosynthesis of ansamycins
- ribose-5-phosphate + Aminofructose 6-phosphate -> Sedoheptulose7-phosphate + Iminoerythrose 4-phosphate in the cytosol. sedoheptulose-7-phosphate:D-glyceraldehyde-3-phosphate (EC 2.2.1.1), no gene assigned.

Biosynthesis of vancomycin group antibiotics
- FMN + (S)-4-Hydroxymandelate -> FMNH2 + 4-Hydroxybenzoylformate in the cytosol. rxn04482, no gene assigned.

Metabolism of xenobiotics by cytochrome P450
- NADP + 1,2-Dihydronaphthalene-1,2-diol -> NADPH + H+ + 1,2-Naphthalenediol in the cytosol. 1,2-Dihydronaphthalene-1,2-diol dehydrogenase (EC 1.3.1.20), no gene assigned.

colanic acid building blocks biosynthesis
- GDP-4-dehydro-D-rhamnose <-> GDP-4-keto-6-L-deoxygalactose in the cytosol. rxn04865 (EC 1.1.1.271), no gene assigned.

adenosylcobalamin biosynthesis II (aerobic)
- S-Adenosyl-homocysteine + H+ + Precorrin 2 -> S-Adenosyl-L-methionine + Precorrin 1 in the cytosol. S-adenosyl-L-methionine:precorrin-1 C-methyltransferase (EC 2.1.1.107), no gene assigned.
- S-Adenosyl-homocysteine + H+ + Precorrin 1 -> S-Adenosyl-L-methionine + UroporphyrinogenIII in the cytosol. S-adenosyl-L-methionine:uroporphyrinogen-III C-methyltransferase (EC 2.1.1.107), no gene assigned.

glycine betaine biosynthesis IV (from glycine)
- S-Adenosyl-L-methionine + Sarcosine -> S-Adenosyl-homocysteine + H+ + Dimethylglycine in the cytosol. S-adenosyl-L-methionine:sarcosine N-methyltransferase (EC 2.1.1.156, 2.1.1.157), no gene assigned.

tetrahydropteridine recycling
- NAD + Tetrahydropteridine -> NADH + H+ + Dihydropteridine in the cytosol. 5,6,7,8-tetrahydropteridine:NADH+ oxidoreductase (EC 1.5.1.34), no gene assigned.
- NADP + Tetrahydropteridine -> NADPH + H+ + Dihydropteridine in the cytosol. 5,6,7,8-tetrahydropteridine:NADPH+ oxidoreductase (EC 1.5.1.34), no gene assigned.

long-chain fatty acid activation
- ATP + CoA + H+ + Myristic acid -> PPi + AMP + Myristoyl-CoA in the cytosol. fatty-acid--CoA ligase (tetradecanoate) (EC 6.2.1.3), no gene assigned.

N-Glycan biosynthesis
- GDP-mannose + Dolichyl phosphate <-> GDP + Dolichyl phosphate D-mannose in the cytosol. GDPmannose:dolichyl-phosphate O-beta-D-mannosyltransferase (EC 2.4.1.83), no gene assigned.

S-adenosyl-L-methionine cycle I
- S-Ribosylhomocysteine -> Homocysteine + 4-5-dihydroxy-2-3-pentanedione in the cytosol. S-(5-deoxy-D-ribos-5-yl)-L-homocysteine homocysteine-lyase (EC 4.4.1.21), no gene assigned.

Ether lipid metabolism
- Acyl-CoA + 1-Alkyl-sn-glycero-3-phosphate -> CoA + 2-Acyl-1-alkyl-sn-glycero-3-phosphate in the cytosol. Acetyl-CoA:1-alkyl-sn-glycero-3-phosphate 2-O-acetyltransferase (EC 2.3.1.51), no gene assigned.

Glycosphingolipid biosynthesis - ganglio series
- H2O + GM2 -> N-Acetyl-D-chondrosamine + GM3 in the cytosol. N-Acetyl-D-galactosaminyl-(N-acetylneuraminyl)-D-galactosyl-D- (EC 3.2.1.52), no gene assigned.

Penicillin and cephalosporin biosynthesis
- H2O + Penam -> H+ + Penicilloic acid in the cytosol. Penicillin hydrolase (EC 3.5.2.6), no gene assigned.

Brassinosteroid biosynthesis
- Campesterol <-> Campest-4-en-3beta-ol in the cytosol. 3-oxosteroid Delta5-Delta4-isomerase (EC 5.3.3.1), no gene assigned.
- NAD + Campest-4-en-3beta-ol <-> NADH + H+ + Campest-4-en-3-one in the cytosol. 3beta-hydroxy-Delta5-steroid:NAD+ 3-oxidoreductase (EC 1.1.1.145), no gene assigned.

UREA CYCLE
- 2 ATP + NH3 + H2CO3 -> 2 ADP + Phosphate + H+ + Carbamoylphosphate in the cytosol. rxn07456 (EC 6.3.5.5), no gene assigned.

vancomycin resistance I
- H2O + Ala-Ala <-> 2 D-Alanine in the cytosol. D-Ala-D-Ala dipeptidase (EC 3.4.13.22, 3.4.17.14), no gene assigned.

Ascorbate and aldarate metabolism
- H2O + L-Galactose 1-phosphate -> Phosphate + H+ + L-Galactose in the cytosol. rxn07489 (EC 3.1.3.-), no gene assigned.
- NAD + L-Galactose <-> NADH + H+ + L-Galactono-1,4-lactone in the cytosol. rxn07490 (EC 1.1.1.122), no gene assigned.

Biosynthesis of unsaturated fatty acids
- NADPH + H+ + 3-Oxostearoyl-CoA -> NADP + 3-Hydroxystearoyl-CoA in the cytosol. rxn07573 (EC 1.1.1.-), no gene assigned.

Styrene degradation
- NH3 + PACT -> 2 H2O + H+ + Benzyl cyanide in the cytosol. phenylacetonitrile aminohydrolase (EC 3.5.5.1), no gene assigned.

Geraniol degradation
- 3-Hydroxy-3-(4-methylpent-3-en-1-yl)glutaryl-CoA <-> Acetate + 7-Methyl-3-oxo-6-octenoyl-CoA in the cytosol. 3-hydroxy-3-(4-methylpent-3-en-1-yl)glutaryl-CoA acetate-lyase (EC 4.1.99.-, 4.1.3.26), no gene assigned.

enterobacterial common antigen biosynthesis
- UDP-N-acetylglucosamine + Undecaprenylphosphate <-> UMP + Undecaprenyl diphospho N-acetyl-glucosamine in the cytosol. UDP-N-acetylglucosamine:undecaprenylphosphate N-acetylglucosamine -1-phosphate transferase (EC 2.7.8.33), no gene assigned.

superpathway of cytosolic glycolysis (plants), pyruvate dehydrogenase and TCA cycle
- NAD + CoA + 2-Oxoglutarate -> NADH + CO2 + Succinyl-CoA in the cytosol. 2-Oxogluterate dehydrogenase (EC 1.2.4.2, 1.8.1.4, 2.3.1.61), no gene assigned.

superpathway of fatty acid biosynthesis II (plant)
- NADH + H+ + (2E)-Hexadecenoyl-[acp] -> NAD + Palmitoyl-ACP in the cytosol. enoyl-[acyl-carrier-protein] reductase (NADH) (n-C16:0) (EC 1.3.1.9), no gene assigned.
- H2O + Palmitoyl-ACP -> H+ + Palmitate + ACP in the cytosol. fatty-acyl-ACP hydrolase (EC 3.1.2.14), no gene assigned.

superpathway of branched chain amino acid biosynthesis
- NADPH + H+ + 2-Aceto-2-hydroxybutanoate -> NADP + 2,3-Dihydroxy-3-methylvalerate in the cytosol. ketol-acid reductoisomerase (2-Acetolactate) (EC 1.1.1.86), no gene assigned.

spermine and spermidine degradation I
- Acetyl-CoA + Spermidine -> CoA + H+ + N1-Acetylspermidine in the cytosol. Spermidine acetyltransferase (EC 2.3.1.57), no gene assigned.

Flavone and flavonol biosynthesis
- H2O + Luteolin 7-O-[beta-D-glucuronosyl-(1->2)-beta-D-glucuronide]-4'-O-beta-D- glucuronide -> Glucuronate + Luteolin 7-O-beta-D-diglucuronide in the cytosol. beta-D-glucuronoside glucuronosohydrolase (EC 3.2.1.31), no gene assigned.

1,5-anhydrofructose degradation
- NADPH + H+ + 1,5-Anhydro-D-fructose -> NADP + 1,5-Anhydro-D-mannitol in the cytosol. 1,5-anhydro-D-mannitol:NADP+ oxidoreductase (EC 1.1.1.292), no gene assigned.

sulfide oxidation III (persulfide dioxygenase)
- H2O + O2 + S-Sulfanylglutathione -> GSH + Sulfite in the cytosol. S-sulfanylglutathione:oxygen oxidoreductase (EC 1.13.11.18), no gene assigned.

Limonene and pinene degradation
- H2O + (4S,7R)-4-Isopropenyl-7-methyl-2-oxo-oxepanone -> (3S)-6-Hydroxy-3-isopropenyl-heptanoate in the cytosol. 4-isopropenyl-7-methyloxepan-2-one lactonohydrolase (EC 3.1.1.83), no gene assigned.

ATP biosynthesis
- ADP [cytosol] + Phosphate [cytosol] + 4 H+ [extracellularC] -> H2O [cytosol] + ATP [cytosol] + 3 H+ [cytosol]. ATP synthase (four protons for one ATP) (periplasm) (EC 3.6.3.14, 7.1.2.2), no gene assigned.

L-leucine degradation I
- ADP + Phosphate + Isovaleryl-CoA -> ATP + CoA + Isovaleric acid in the cytosol. 4-Methyl-2-oxopentanoate:NAD+ oxidoreductase (EC 1.2.1.25), no gene assigned.